Organism: Pandoraea oxalativorans. Proteins placed by automatic annotation (unreviewed entries).

Sub-pathway: UDP-N-acetyl-alpha-D-glucosamine from N-acetyl-alpha-D-glucosamine 1-phosphate
Step 1 of 1: UDP-N-acetylglucosamine diphosphorylase (EC 2.7.7.23); glucosamine-1-phosphate N-acetyltransferase (EC 2.3.1.157). Genes: glmU (MB84_06095, A0A0E3YC04)
  N-acetyl-alpha-D-glucosamine 1-phosphate + UTP + H(+) = UDP-N-acetyl-alpha-D-glucosamine + diphosphate [RHEA:13509]
  alpha-D-glucosamine 1-phosphate + acetyl-CoA = N-acetyl-alpha-D-glucosamine 1-phosphate + CoA + H(+) [RHEA:13725]

Pathway: UDP-N-acetyl-alpha-D-glucosamine biosynthesis (nucleotide-sugar biosynthesis) in Pandoraea oxalativorans.
